Selenocysteinyl-tRNA(Sec) biosynthesis in Cronobacter turicensis z3032

Class: Aminoacyl-tRNA biosynthesis. Proteins placed by automatic annotation (unreviewed entries).

Sub-pathway: L-seryl-tRNA(Sec) from L-serine and tRNA(Sec)
Step 1 of 1: serine--tRNA ligase (EC 6.1.1.11). Genes: serS (Ctu_15050, C9Y058)
  tRNA(Sec) + L-serine + ATP = L-seryl-tRNA(Sec) + AMP + diphosphate + H(+) [RHEA:42580]
  tRNA(Ser) + L-serine + ATP = L-seryl-tRNA(Ser) + AMP + diphosphate + H(+) [RHEA:12292]

Sub-pathway: selenocysteinyl-tRNA(Sec) from L-seryl-tRNA(Sec) (bacterial route)
Step 1 of 1: L-seryl-tRNA(Sec) selenium transferase (EC 2.9.1.1). Genes: selA (Ctu_01310, C9Y4J6)
  L-seryl-tRNA(Sec) + selenophosphate + H(+) = L-selenocysteinyl-tRNA(Sec) + phosphate [RHEA:22728]
